EMBL GEMs Hirschia baltica ATCC 49814: Amino Acid Metabolism
Organism: Hirschia baltica ATCC 49814
4 reactions and 6 genes.
The model file names no subsystems; reactions are grouped by the subsystem or pathway that their identifiers have in BiGG, VMH, KEGG or MetaCyc, so a group may be only a fragment of its pathway.

- L-Alanine + H2O + NAD+ => H+ + NADH + Ammonium + Pyruvate in the cytosol. L-alanine dehydrogenase (EC 1.4.1.1), encoded by WP_015826486.1 or WP_015828348.1.
- L-Aspartate 4-semialdehyde + H+ + NADPH + Putrescine => H2O + NADP+ + Carboxyspermidine in the cytosol. Carboxyspermidine dehydrogenase (EC 1.5.1.43), encoded by WP_015826668.1.
- H+ + Carboxyspermidine => CO2 + Spermidine in the cytosol. Carboxynorspermidine decarboxylase (EC 4.1.1.96), encoded by WP_015826662.1.
- N2-Acetyl-L-ornithine + L-Glutamate <=> N-Acetyl-L-glutamate + Ornithine in the cytosol. Ornithine transacetylase (EC 2.3.1.35), encoded by WP_015826639.1 or WP_015828393.1.

Genes: WP_015826486.1, WP_015828348.1, WP_015826662.1, WP_015826668.1, WP_015826639.1, WP_015828393.1